A KEGG organism pathway
Organism: Serratia entomophila (Prokaryotes > Bacteria > Enterobacteria > Serratia)
Genes are placed on KEGG's reference pathway by orthology. The organism may not use every step.
Only part of this genome's gene assignments is listed here.

Genes:
* ligA (KHA73_17400): DNA ligase (NAD+) [K01972; EC 6.5.1.2]
* dnaB (KHA73_21530): replicative DNA helicase [K02314; EC 5.6.2.3]
* dnaG (KHA73_20750): DNA primase [K02316; EC 2.7.7.101]
* polA (KHA73_23330): DNA polymerase I [K02335; EC 2.7.7.7]
* dnaE (KHA73_18940): DNA polymerase III subunit alpha [K02337; EC 2.7.7.7]
* dnaN (KHA73_23035): DNA polymerase III subunit beta [K02338; EC 2.7.7.7]
* KHA73_02195: DNA polymerase III subunit chi [K02339; EC 2.7.7.7]
* holA (KHA73_06210): DNA polymerase III subunit delta [K02340; EC 2.7.7.7]
* holB (KHA73_09575): DNA polymerase III subunit delta' [K02341; EC 2.7.7.7]
* dnaQ (KHA73_04000): DNA polymerase III subunit epsilon [K02342; EC 2.7.7.7]
* dnaX (KHA73_05535): DNA polymerase III subunit gamma/tau [K02343; EC 2.7.7.7]
* KHA73_05740: DNA polymerase III subunit theta [K02345; EC 2.7.7.7]
* ssb (KHA73_04825): single-strand DNA-binding protein [K03111]
* ssb (KHA73_05790): single-strand DNA-binding protein [K03111]
* ssb1 (KHA73_21480): single-strand DNA-binding protein [K03111]
* rnhA (KHA73_03995): ribonuclease HI [K03469; EC 3.1.26.4]
* rnhB (KHA73_18945): ribonuclease HII [K03470; EC 3.1.26.4]

The pathway described above: DNA replication - Serratia entomophila
KEGG pathway senp03030
Class: Genetic Information Processing > Replication and repair

A complex network of interacting proteins and enzymes is required for DNA replication. Generally, DNA replication follows a multistep enzymatic pathway. At the DNA replication fork, a DNA helicase (DnaB or MCM complex) precedes the DNA synthetic machinery and unwinds the duplex parental DNA in cooperation with the SSB or RPA. On the leading strand, replication occurs continuously in a 5 to 3 direction, whereas on the lagging strand, DNA replication occurs discontinuously by synthesis and joining of short Okazaki fragments. In prokaryotes, the leading strand replication apparatus consists of a DNA polymerase (pol III core), a sliding clamp (beta), and a clamp loader (gamma delta complex). The DNA primase (DnaG) is needed to form RNA primers. Normally, during replication of the lagging-strand DNA template, an RNA primer is removed either by an RNase H or by the 5 to 3 exonuclease activity of DNA pol I, and the DNA ligase joins the Okazaki fragments. In eukaryotes, three DNA polymerases (alpha, delta, and epsilon) have been identified. DNA primase forms a permanent complex with DNA polymerase alpha. PCNA and RFC function as a clamp and a clamp loader. FEN 1 and RNase H1 remove the RNA from the Okazaki fragments and DNA ligase I joins the DNA.
